Pathway: Prodigiosin biosynthesis - Desulfuromonas sp. DDH964
KEGG pathway deu00333
Organism: Desulfuromonas sp. DDH964 (Prokaryotes > Bacteria > Thermodesulfobacteriota > Desulfuromonas)
The steps and any description are KEGG's general ones. This genome's genes are matched to them by orthology.
Class: Metabolism > Biosynthesis of other secondary metabolites

Reactions
  Malonyl-CoA => Dodecanoyl-[acyl-carrier protein]. Malonyl-CoA + Acetyl-CoA <=> Dodecanoyl-[acyl-carrier protein] (R11671). Catalysed by 3-oxoacyl-[acyl-carrier protein] reductase: DBW_1757, DBW_1820; enoyl-[acyl-carrier protein] reductase I: DBW_2590; [acyl-carrier-protein] S-malonyltransferase: DBW_1819.
